Clusters of the STRING functional association network
Organism: Nicotiana tabacum

Mixed, incl. Protein LHCP TRANSLOCATION DEFECT-like, and Starch grain: LOC107779990, LOC107781119, LOC107807116, LOC107812265, LOC107832637
Mixed, incl. Protein LHCP TRANSLOCATION DEFECT-like, and CUE domain: LOC107760099, LOC107773917, LOC107808852, LOC107813262, LOC107822060
Mixed, incl. CUE domain, and SBP domain: NtabSPL3a, LOC107764561, LOC107766032, LOC107767179, LOC107770827, LOC107771388, LOC107786812, LOC107787866, LOC107792993, LOC107797088, LOC107806688, LOC107808443, LOC107810723, LOC107820545, LOC107828424, LOC107831898
Mixed, incl. Squamosa promoter-binding protein, and CUE domain: NtabSPL3a, LOC107766032, LOC107771388, LOC107786812, LOC107792993
Mixed, incl. PAP2 superfamily C-terminal, and HAD-hyrolase-like: LOC107767179, LOC107797088, LOC107808443, LOC107810723, LOC107820545
Complex 1 protein (LYR family), and PAP_fibrillin: LOC107760189, LOC107768802, LOC107778159, LOC107786327, LOC107799351
Mixed, incl. Cellular response to hexose stimulus, and SBP domain: NtabSPL8, LOC107779611, LOC107781558, LOC107786733, LOC107811238, LOC107825232, LOC107827998
Mixed, incl. Uncharacterised conserved protein UCP030333, DNA/RNA-binding Alba-related, and Protein RETICULATA-related: LOC107766482, LOC107774328, LOC107783239, LOC107790030, LOC107803759, LOC107804872, LOC107819939, LOC107827583
Mixed, incl. Plant specific eukaryotic initiation factor 4B, and Basic leucine zipper 8/43: LOC107786724, LOC107790603, LOC107805257, LOC107807499, LOC107809550, LOC107817276, LOC107824058
Mixed, incl. UHRF1/2-like, and DNA (cytosine-5)-methyltransferase 1-like: LOC107772885, LOC107774645, LOC107784870, LOC107801603, LOC107805772, LOC107818035, LOC107818808
Mixed, incl. Glycosyltransferase BC10-like, and Domain of unknown function DUF4094: LOC107759101, LOC107759559, LOC107760704, LOC107760709, LOC107761149, LOC107764973, LOC107764985, LOC107765458, LOC107765705, LOC107768353, LOC107770073, LOC107771192, LOC107772268, LOC107773922, LOC107775389, LOC107775521, LOC107775956, LOC107776687, LOC107776607, LOC107776892, LOC107778244, LOC107779445, LOC107785018, LOC107785469, LOC107791359, LOC107795156, LOC107797090, LOC107798141, LOC107805760, LOC107805870, LOC107808606, LOC107809018, LOC107812561, LOC107813053, LOC107816667, LOC107816641, LOC107817164, LOC107817833, LOC107818886, LOC107820074, LOC107820197, LOC107820646, LOC107820963, LOC107821488, LOC107824611, LOC107824798, LOC107825663, LOC107825756, LOC107825891, LOC107826385, LOC107827930, LOC107828004, LOC107830050, LOC107830215, LOC107830280, LOC107831710, LOC107832004, LOC107832483, LOC107832277
Mixed, incl. Domain of unknown function DUF4094, and Glycosyltransferase BC10-like: LOC107759101, LOC107759559, LOC107760709, LOC107761149, LOC107764973, LOC107764985, LOC107765458, LOC107765705, LOC107770073, LOC107773922, LOC107775389, LOC107775956, LOC107776607, LOC107776892, LOC107778244, LOC107779445, LOC107785018, LOC107785469, LOC107791359, LOC107798141, LOC107805760, LOC107805870, LOC107808606, LOC107809018, LOC107812561, LOC107813053, LOC107816667, LOC107816641, LOC107817164, LOC107817833, LOC107818886, LOC107820074, LOC107820197, LOC107820646, LOC107820963, LOC107821488, LOC107824611, LOC107824798, LOC107825663, LOC107825756, LOC107825891, LOC107826385, LOC107827930, LOC107828004, LOC107830050, LOC107830215, LOC107830280, LOC107831710, LOC107832004
Mixed, incl. Domain of unknown function DUF4094, and Glycosyltransferase BC10-like: LOC107759101, LOC107760709, LOC107761149, LOC107764973, LOC107764985, LOC107765458, LOC107765705, LOC107770073, LOC107773922, LOC107775389, LOC107775956, LOC107776607, LOC107776892, LOC107778244, LOC107785469, LOC107791359, LOC107798141, LOC107805760, LOC107808606, LOC107809018, LOC107812561, LOC107813053, LOC107816667, LOC107816641, LOC107817164, LOC107817833, LOC107818886, LOC107820074, LOC107820646, LOC107820963, LOC107821488, LOC107824611, LOC107824798, LOC107825663, LOC107825756, LOC107825891, LOC107826385, LOC107827930, LOC107828004, LOC107830050, LOC107830215, LOC107830280, LOC107831710, LOC107832004
Mixed, incl. Glycosyltransferase-like KOBITO 1, and Domain of unknown function DUF4094: LOC107759101, LOC107760709, LOC107761149, LOC107764973, LOC107764985, LOC107765458, LOC107765705, LOC107770073, LOC107773922, LOC107775389, LOC107775956, LOC107776892, LOC107778244, LOC107791359, LOC107798141, LOC107805760, LOC107808606, LOC107813053, LOC107816667, LOC107816641, LOC107817164, LOC107817833, LOC107818886, LOC107820074, LOC107820646, LOC107820963, LOC107821488, LOC107824611, LOC107825663, LOC107825756, LOC107825891, LOC107826385, LOC107827930, LOC107830050, LOC107830215, LOC107830280, LOC107831710, LOC107832004
Mostly uncharacterized, incl. Glycosyltransferase-like KOBITO 1, and Transcription factor IND-like: LOC107759101, LOC107760709, LOC107761149, LOC107764973, LOC107764985, LOC107765705, LOC107770073, LOC107773922, LOC107775389, LOC107775956, LOC107776892, LOC107778244, LOC107791359, LOC107798141, LOC107805760, LOC107808606, LOC107813053, LOC107816667, LOC107816641, LOC107817164, LOC107817833, LOC107818886, LOC107820646, LOC107820963, LOC107824611, LOC107825663, LOC107825891, LOC107826385, LOC107827930, LOC107830050, LOC107830215, LOC107831710, LOC107832004
Mixed, incl. Transcription factor IND-like, and Domain of unknown function (DUF4094): LOC107760709, LOC107761149, LOC107764973, LOC107764985, LOC107765705, LOC107773922, LOC107776892, LOC107778244, LOC107798141, LOC107805760, LOC107808606, LOC107816641, LOC107817164, LOC107818886, LOC107825663, LOC107825891, LOC107826385, LOC107830050, LOC107830215, LOC107831710
Mixed, incl. Transcription factor IND-like, and beta-1,3-galactosyltransferase activity: LOC107761149, LOC107764973, LOC107765705, LOC107778244, LOC107798141, LOC107805760, LOC107818886, LOC107826385, LOC107830050, LOC107830215, LOC107831710
Mixed, incl. AT1G29970-like, and Transcription factor IND-like: LOC107765705, LOC107798141, LOC107818886, LOC107826385, LOC107830050, LOC107831710
Mixed, incl. beta-1,3-galactosyltransferase activity, and Transcription factor IND-like: LOC107761149, LOC107764973, LOC107778244, LOC107805760, LOC107830215
Mixed, incl. Domain of unknown function (DUF4094), and Glycosyltransferase BC10-like: LOC107760709, LOC107764985, LOC107776892, LOC107816641, LOC107825663
Mixed, incl. Glycosyltransferase-like KOBITO 1, and Protein EARLY FLOWERING 4: LOC107759101, LOC107770073, LOC107775389, LOC107791359, LOC107816667, LOC107817833, LOC107820646, LOC107820963, LOC107824611, LOC107827930, LOC107832004
Mixed, incl. Glycosyltransferase-like KOBITO 1, and Tudor-like domain present in plant sequences.: LOC107759101, LOC107816667, LOC107820963, LOC107827930, LOC107832004
Mixed, incl. Calcium-dependent protein binding, and Protein EARLY FLOWERING 4: LOC107768353, LOC107771192, LOC107772268, LOC107776687, LOC107795156, LOC107797090, LOC107832483, LOC107832277
Glycosyl transferase, family 31, and Expansin, cellulose-binding-like domain: LOC107761699, LOC107782449, LOC107799372, LOC107809049, LOC107817629, LOC107820552
NADH-ubiquinone reductase complex 1 MLRQ subunit, and Coiled-coil domain-containing protein 90-like: LOC107763005, LOC107788717, LOC107805516, LOC107809487, LOC107815322
Mixed, incl. Mono-/di-acylglycerol lipase, N-terminal, and Galactolipase activity: LOC107765993, LOC107766660, LOC107766950, LOC107775111, LOC107776751, LOC107788803, LOC107793054, LOC107793184, LOC107797358, LOC107801021, LOC107801063, LOC107817980, LOC107822308, LOC107822517, LOC107823281
Mixed, incl. Mono-/di-acylglycerol lipase, N-terminal, and Glycosyltransferase BC10-like: LOC107765993, LOC107766660, LOC107766950, LOC107775111, LOC107776751, LOC107793054, LOC107797358
Galactolipase activity, and Petal development: LOC107793184, LOC107801021, LOC107817980, LOC107822308, LOC107823281
FCS-Like Zinc finger 8/MARD1, and Zinc-finger of the FCS-type, C2-C2: LOC107778875, LOC107784657, LOC107806028, LOC107811975, LOC107822083, LOC107825129
Mixed, incl. SAM dependent carboxyl methyltransferase, and Calcium/proton exchanger: LOC107761629, LOC107764434, LOC107767385, LOC107768501, LOC107769569, LOC107769505, LOC107771842, LOC107772373, LOC107773150, LOC107773340, LOC107773967, LOC107780433, LOC107783196, LOC107790597, LOC107790794, LOC107790971, LOC107791667, LOC107795167, LOC107796123, LOC107797330, LOC107805051, LOC107805329, LOC107806472, LOC107810266, LOC107813245, LOC107813598, LOC107814116, LOC107814468, LOC107814467, LOC107820049, LOC107824127, LOC107824085, LOC107824779, LOC107824780, LOC107826361, LOC107826419, LOC107830562, LOC107832140, LOC107831906, LOC107832215, LOC107832214
Mixed, incl. Thaumatin, conserved site, and Calcium/proton exchanger: LOC107768501, LOC107769505, LOC107771842, LOC107773967, LOC107783196, LOC107790794, LOC107790971, LOC107791667, LOC107795167, LOC107805051, LOC107805329, LOC107813245, LOC107813598, LOC107814116, LOC107814468, LOC107814467, LOC107820049, LOC107824127, LOC107824779, LOC107824780, LOC107826419, LOC107832140, LOC107831906
Thaumatin family, and CAP domain: LOC107771842, LOC107790794, LOC107790971, LOC107791667, LOC107805051, LOC107813245, LOC107813598, LOC107814116, LOC107820049, LOC107826419, LOC107832140, LOC107831906
CAP domain, and Methyltransferase, alpha-helical capping domain: LOC107771842, LOC107805051, LOC107813245, LOC107814116, LOC107820049, LOC107826419
Mixed, incl. Root meristem growth, and Calcium/proton exchanger: LOC107768501, LOC107769505, LOC107773967, LOC107783196, LOC107795167, LOC107805329, LOC107814468, LOC107814467, LOC107824127, LOC107824779, LOC107824780
Calcium/proton exchanger, and Tetratricopeptide repeat protein POLLENLESS 3/SULFUR DEFICIENCY-INDUCED 1: LOC107769505, LOC107773967, LOC107783196, LOC107814468, LOC107814467, LOC107824127
Mixed, incl. SAM dependent carboxyl methyltransferase, and SAP30, C-terminal domain superfamily: LOC107761629, LOC107764434, LOC107767385, LOC107769569, LOC107772373, LOC107773150, LOC107773340, LOC107780433, LOC107790597, LOC107796123, LOC107797330, LOC107806472, LOC107810266, LOC107824085, LOC107826361, LOC107830562, LOC107832215, LOC107832214
Cell wall/vacuolar inhibitor of fructosidase, and Calcium-dependent phospholipid binding: LOC107764434, LOC107769569, LOC107796123, LOC107806472, LOC107824085
Calcium/proton exchanger, and SAM dependent carboxyl methyltransferase: LOC107761629, LOC107790597, LOC107797330, LOC107810266, LOC107832214
Purine-rich element binding protein family, and Frigida-like protein: LOC107783074, LOC107785103, LOC107791115, LOC107793912, LOC107798267, LOC107802688, LOC107816924, LOC107825057, LOC107827560, LOC107828133
Purine-rich element binding protein family, and Seven in absentia protein family: LOC107783074, LOC107791115, LOC107793912, LOC107802688, LOC107827560
